Biotin biosynthesis in Anoxybacillus suryakundensis

Class: Cofactor biosynthesis. Proteins placed by automatic annotation (unreviewed entries).

Sub-pathway: 7,8-diaminononanoate from 8-amino-7-oxononanoate (SAM route)
Step 1 of 1: adenosylmethionine--8-amino-7-oxononanoate transaminase (EC 2.6.1.62). Genes: bioA (Ga0061060_104116, A0A0K6GLA1)
  (8S)-8-amino-7-oxononanoate + S-adenosyl-L-methionine = S-adenosyl-4-methylsulfanyl-2-oxobutanoate + (7R,8S)-7,8-diammoniononanoate [RHEA:16861]

Sub-pathway: biotin from 7,8-diaminononanoate
Step 1 of 2: dethiobiotin synthase (EC 6.3.3.3). Genes: bioD (Ga0061060_104117, A0A0K6GLE2)
  (7R,8S)-7,8-diammoniononanoate + CO2 + ATP = (4R,5S)-dethiobiotin + ADP + phosphate + 3 H(+) [RHEA:15805]
  (7R,8S)-8-amino-7-(carboxyamino)nonanoate + ATP = (4R,5S)-dethiobiotin + ADP + phosphate + H(+) [RHEA:63684]
Step 2 of 2: biotin synthase (EC 2.8.1.6). Genes: bioB (Ga0061060_108119, A0A0K6GNQ0)
  (4R,5S)-dethiobiotin + (sulfur carrier)-SH + 2 reduced [2Fe-2S]-[ferredoxin] + 2 S-adenosyl-L-methionine = (sulfur carrier)-H + biotin + 2 5'-deoxyadenosine + 2 L-methionine + 2 oxidized [2Fe-2S]-[ferredoxin] [RHEA:22060]

Not placed at a step:
Member: malonyl-[acyl-carrier protein] O-methyltransferase (EC 2.1.1.197). Genes: bioC (Ga0061060_10425, A0A0K6GL05)
  malonyl-[ACP] + S-adenosyl-L-methionine = malonyl-[ACP] methyl ester + S-adenosyl-L-homocysteine [RHEA:17105]
Member: 8-amino-7-oxononanoate synthase (EC 2.3.1.47). Genes: Ga0061060_10427 (A0A0K6GLN3)
  6-carboxyhexanoyl-[ACP] + L-alanine + H(+) = (8S)-8-amino-7-oxononanoate + holo-[ACP] + CO2 [RHEA:42288]
